Lipoprotein biosynthesis (diacylglyceryl transfer) in Erysipelothrix inopinata

Class: Protein modification. Proteins placed by automatic annotation (unreviewed entries).

Member: phosphatidylglycerol--prolipoprotein diacylglyceryl transferase (EC 2.5.1.145). Genes: lgt (H9L01_01935, A0A7G9RZX4)
  L-cysteinyl-[prolipoprotein] + a 1,2-diacyl-sn-glycero-3-phospho-(1'-sn-glycerol) = an S-1,2-diacyl-sn-glyceryl-L-cysteinyl-[prolipoprotein] + sn-glycerol 1-phosphate + H(+) [RHEA:56712]
